EMBL GEMs Aquamicrobium defluvii W13Z1: Glycine, serine, alanine, and threonine metabolism
Organism: Aquamicrobium defluvii W13Z1
4 reactions and 4 genes.
The model file names no subsystems; reactions are grouped by the subsystem or pathway that their identifiers have in BiGG, VMH, KEGG or MetaCyc, so a group may be only a fragment of its pathway.

1. Glycine C acetyltransferase  irreversible (GLYATi), EC 2.3.1.37
   L-2-Amino-3-oxobutanoate + CoA -> Acetyl-CoA + Glycine  (cytosol)
   Genes: WP_035031971.1

2. HSDx, EC 1.1.1.3
   L-Homoserine + NAD+ <-> L-Aspartate 4-semialdehyde + H+ + NADH  (cytosol)
   Genes: WP_035032471.1

3. L-allo-Threonine Aldolase (THRA2i), EC 4.1.2.5
   L-Allo-threonine -> Acetaldehyde + Glycine  (cytosol)
   Genes: WP_035023685.1

4. Threonine aldolase (THRAi), EC 4.1.2.5
   L-Threonine -> Acetaldehyde + Glycine  (cytosol)
   Genes: WP_035023685.1 or WP_035024321.1